Target: Trpm1
Organism: Mus musculus (translated from human by orthology)
Evidence: text mining, prediction, high-throughput screens or automatic expansion of pathway diagrams; not curated as such by hand
Identifier: A0A0U1RP37

Text-mined or predicted regulation:
- Tp53 (Cellular tumor antigen p53) represses transcription of Trpm1 [GEREDB, PAZAR, DoRothEA confidence D; PMID 19587221]
- Transcription factors without a cited paper, each regulates transcription of Trpm1: Cebpa [ARACNe-GTEx, PAZAR, DoRothEA confidence D]; Ctcf, Egr1, Fos, Foxa1, Gata2, Gata3, Hnf4a, Tal1, Tfap2c, Vdr [PAZAR, DoRothEA confidence D]; Esr1 [HOCOMOCO, PAZAR, DoRothEA confidence C]; Hhex [ReMap, DoRothEA confidence D]